# Riboflavin metabolism - Neisseria leonii
KEGG pathway nln00740
Organism: Neisseria leonii (Prokaryotes > Bacteria > Betaproteobacteria > Neisseria)
Genes are placed on KEGG's reference pathway by orthology. The organism may not use every step.
Only part of this genome's gene assignments is listed here.
Class: Metabolism > Metabolism of cofactors and vitamins

[Reactions]
  GTP => 2,5-Diamino-6-(5-phospho-D-ribosylamino)pyrimidin-4(3H)-one. GTP + 4 H2O <=> Formate + 2,5-Diamino-6-(5-phospho-D-ribosylamino)pyrimidin-4(3H)-one + 2 Orthophosphate (R00425, EC 3.5.4.25). Catalysed by GTP cyclohydrolase II: ribA (ORY85_05540); 3,4-dihydroxy 2-butanone 4-phosphate synthase / GTP cyclohydrolase II: ribBA (ORY85_04580).
  2,5-Diamino-6-(5-phospho-D-ribosylamino)pyrimidin-4(3H)-one => 5-Amino-6-(5'-phosphoribosylamino)uracil. 2,5-Diamino-6-(5-phospho-D-ribosylamino)pyrimidin-4(3H)-one + H2O <=> 5-Amino-6-(5'-phosphoribosylamino)uracil + Ammonia (R03459, EC 3.5.4.26). Catalysed by diaminohydroxyphosphoribosylaminopyrimidine deaminase / 5-amino-6-(5-phosphoribosylamino)uracil reductase: ribD (ORY85_04660).
  5-Amino-6-(5'-phosphoribosylamino)uracil => 5-Amino-6-(5'-phospho-D-ribitylamino)uracil. 5-Amino-6-(5'-phospho-D-ribitylamino)uracil + NADP+ <=> 5-Amino-6-(5'-phosphoribosylamino)uracil + NADPH + H+ (R03458, EC 1.1.1.193). Catalysed by diaminohydroxyphosphoribosylaminopyrimidine deaminase / 5-amino-6-(5-phosphoribosylamino)uracil reductase: ribD.
  D-Ribulose 5-phosphate => L-3,4-Dihydroxybutan-2-one 4-phosphate. D-Ribulose 5-phosphate <=> L-3,4-Dihydroxybutan-2-one 4-phosphate + Formate (R07281, EC 4.1.99.12). Catalysed by 3,4-dihydroxy 2-butanone 4-phosphate synthase / GTP cyclohydrolase II: ribBA.
  5-Amino-6-(1-D-ribitylamino)uracil + L-3,4-Dihydroxybutan-2-one 4-phosphate => 6,7-Dimethyl-8-(D-ribityl)lumazine. 5-Amino-6-(1-D-ribitylamino)uracil + L-3,4-Dihydroxybutan-2-one 4-phosphate <=> 6,7-Dimethyl-8-(D-ribityl)lumazine + 2 H2O + Orthophosphate (R04457, EC 2.5.1.78). Catalysed by 6,7-dimethyl-8-ribityllumazine synthase: ribH (ORY85_05865).
  FMN => Reduced FMN. Reduced FMN + NAD+ <=> FMN + NADH + H+ (R05705, EC 1.5.1.36). Catalysed by flavin reductase (NADH): hpaC (ORY85_08600).
  Riboflavin => Reduced riboflavin. Reduced riboflavin + NAD+ <=> Riboflavin + NADH + H+ (R09750, EC 1.5.1.36). Catalysed by flavin reductase (NADH): hpaC.
  FAD => FADH2. FADH2 + NAD+ <=> FAD + NADH + H+ (R09748, EC 1.5.1.36). Catalysed by flavin reductase (NADH): hpaC.
